Immune System

Organism: Danio rerio
Source: Reactome R-DRE-168256

Inferred computationally, by protein orthology, from the curated human pathway; names of forms and residue numbers follow that pathway's proteins.

Contains the pathways:
- Adaptive Immune System
- Innate Immune System
- Cytokine Signaling in Immune system

Genes (sub-pathways included) (1193): 10168, 10404, 11345, 11346, 11986, 12790, 12857, 12900, 13826, 4860, 5004, 6591, 6774, 6776, 6789, 6881, 6884, 6972, 7999, 8711, 9093, 9218, 9295, 9704, 9847, A0A0N4SUD2, A0A0R4I9X7, A0A0R4IAT9, A0A0R4IAZ9, A0A0R4ICS1, A0A0R4IJE4, A0A0R4IJT8, A0A0R4IN58, A0A0R4IN79, A0A0R4IPT3, A0A0R4IQ14, A0A0R4IQ34, A0A0R4IR32, A0A0R4ISW2, A0A0R4IUS5, A0A0R4IX53, A0A0R4IZK4, A0A1D5NS95, A0A1D5NT24, A0A286YA46, A0A2I4KBP1, A0A2R8Q0I4, A0A2R8Q8R8, A0A2R8QBK0, A0A2R8QGA4, A0A386CAB9, A0A8M1N7Q2, A0A8M1NBX3, A0A8M1PRY0, A0A8M1QUR0, A0A8M2BJJ8, A0A8M2BJT7, A0A8M3AII8, A0A8M3AQW8, A0A8M3AS66, A0A8M3AUR5, A0A8M3AW15, A0A8M3BCY5, A0A8M9PST5, A0A8M9PWA7, A0A8M9PY87, A0A8N7T7L4, A0A8N7T7Q2, A3KPN4, A3QJU6, A4JYR3, A8E7N8, B0S541, B8A467, B8JI14, E7EXC4, E7EY81, E7EYF3, E7EYZ1, E7EZ90, E7EZZ1, E7F0M5, E7F1P1, E7F220, E7F2R6, E7F388, E7F3A5, E7F3U1, E7F4Y9, E7F5V6, E7F6D0, E7F6L2, E7F700, E7F715, E7F804, E7F8P4, E7FA09, E7FBZ8, E7FE07, E7FE12, E7FEU4, E7FEV5, E7FGC6, E9QBB2, E9QDH7, E9QF26, F1Q5F5, F1Q6F3, F1Q742, F1Q893, F1Q8M7, F1Q9R3, F1QBC9, F1QDJ2, F1QIR0, F1QIZ9, F1QJB3, F1QKS4, F1QLD8, F1QNN0, F1QQ43, F1QR37, F1QSJ9, F1QSN8, F1QVI4, F1QWS9, F1R0K2, F1R1B9, F1R3L9, F1R6I2, F1R872, F1R886, F1REK4, F6NYV8, F6P529, F6PCI7, F8W2F9, F8W2M3, LOC100002706, LOC101885604, LOC101886608, LOC103910452, Q1LYD7, Q95HJ4, R4GE15, X1WBL5, X1WBL9, a2m3b, a2m3g, a2m3h, aamp, abi1b, abi2b, acaa1, aclya, actb1, actb2, actr10, actr1b, actr2a, actr2b, actr3, ada2a, adam8b, adar, adgre10, adgre5b.2, adrm1, aga, agpat2, ahsga, akt2, akt3b, alad, aldh3b1, aldoaa, aldocb, alox5a, anapc1, anapc10, anapc11, anapc13, anapc2, anapc7, ano6, anpepb.1, anxa2a, aoc1, ap1g2, ap1m1, ap1s1, apaf1, aprt, arel1, arf1, arg1, arih2, arl8a, armc8, arpc1a, arpc1b, arpc2, arpc3, arpc4l, arpc5b, asah1b, asb1, asb11, asb12b, asb13b, asb3, asb5b, asb8, asgr1a, atad3, atf1, atf6, atox1, atp6ap2, atp6v0a2b, atp6v0b, atp6v0cb, atp6v0d1, atp6v0e2, atp6v1ab, atp6v1b2a, atp6v1c1a, atp6v1d, atp6v1e1a, atp6v1e1b, atp6v1f, atp6v1g1, atp6v1h, atp7a, b2m, b2ml, b4galt1l, ba1, bckdhbl, bcl2b, bcl2l1, bfb, bin2b, birc2, blmh, bri3, brk1, btbd2a, btbd2b, btbd6b, btr02, btr04, c3a.2, c3a.3, c3a.6, c4, c5, c8b, c8g, c9, cab39, calr, camk2a, camk2d2, cand1, cant1a, cap1, capn1, capza1b, casp10, caspa, caspb, caspbl, cat, cbl, ccnd1, ccnf, cct2, cd209, cd226, cd34, cd36, cd40, cd44a, cd63, cd74a, cdab, cdc16, cdc20, cdc23, cdc26, cdc27, cdc34a, cdc34b, cdc50aa, cdk1, cdk13, cdk4, ceacam1, cenps, cenpx, cep290, cfbl, cfd, cfh, cfhl1, cfhl2, cfhl3, chga, chia.1, chia.2, chia.3, chia.4, chia.5, chrnb4, chuk, ckap4, cldc1, clta, clu, cmklr1l1, cmtm6, cntfr, colec11, commd3, commd9, copb1, cotl1, cpb2, cpn1, cpne3, cpped1, cracr2ab, creb1b, crfb1, crfb12, crfb4, crk, crkl, crlf1a, csf1b, csf1ra, csf2rb, csf3r, csk, csnk2b, cst14a.1, cst14a.2, cst14b.1, cst14b.2, cst3, ctnnb1, ctsa, ctsba, ctsc, ctsd, ctsf, ctsh, ctsk, ctss2.1, ctsz, cul1a, cul2, cul3b, cul5a, cxadr, cxcl8a, cxcl8b.3, cxcr2, cyb5r3, cyba, cybb, cyfip1, cyfip2, dapp1, ddost, ddx3xa, degs1, dera, derl1, derl2, derl3, det1, dgat1a, dnajc3a, dnajc5aa, dnase1l1, dnm2b, dpp7, dsc2l, dsg2.1, dsn1, dspa, dtx3la, dusp3a, dusp4, dusp6, dusp7, dync1li1, dynlt1b, eda, edar, eed, eef1a1a, eef2a.1, eef2a.2, eef2b, eef2l2, eloca, enpp4, epor, erap1a, erlec1, erlin1, erp44, ezh2, f2, faap100, faap24, fabp3, fabp4a, fabp4b, faf2, fanca, fancc, fance, fancf, fancg, fancl, fancm, fbxl14b, fbxl15, fbxl16, fbxl19, fbxl20, fbxl3a, fbxl3l, fbxl4, fbxl5, fbxl7, fbxl8, fbxo10, fbxo11a, fbxo2, fbxo22, fbxo30a, fbxo32, fbxo40.1, fbxo40.2, fbxo41, fbxo44.1, fbxo44.3, fbxo44.7, fbxo6.3, fbxo7, fbxo9, fbxw2, fbxw4, fbxw5, fgl2a, fkbp1aa, fkbp1ab, fkbp1b, fnta, fntb, folr, fosab, foxo3b, fpr1, fth1a, fthl27, fthl28, fthl29, fuca1.2, fuca2, fynb, fzr1a, galns, gbp1, gbp4, gca, gdi2, ggh, gh1, ghra, gla, gnsa, gpia, gpib, grap2a, grb10a, grb2a, grb2b, gsdmeb, gsnb, gstp1.2, gusb, gyg1a, gzm3, gzm3.3, gzm3.4, h2af1al, h2ax, h2ax1, h2az2a, h2az2b, hace1, hbba2, hbbe1, hbbe2, hbbe3, hck, hebp2, hectd2, hectd3, herc3, hist1h2a10, hist1h2a3, hist1h2a4, hist1h2a6, hist2h2l, hist2h3ca1, hk1, hmgb1a, hmox2b, hpse, hrasb, hsc70, hsp70.1, hsp70.2, hsp70.3, hsp70l, hsp90aa1.2, hsp90ab1, hsp90b1, hspa1b, hspa5, hspa8, hvcn1, idh1, ifi27.1, ifi27.2, ifi27.4, ifi27.6, ifi27.8, ifi30a, ifng1, ifngr1, ifngr1l, ifngr2, ifnlr1, ifnphi1, ifnphi2, ifnphi3, ifnphi4, igf2r, igsf3l, ikbip, ikbkb, ikbkg, il10, il10ra, il11ra, il12ba, il15, il15ra, il1fma, il1rapl1b, il20, il20ra, il20rb, il21, il21r.1, il22ra2, il2rga, il34, il6, il6st, il7r, ilf2, ilf3a, ilf3b, illr1, illr2, illr4, impdh1a, impdh2, iqgap1, iqgap2, irag2, irak1, irf5, irf7, irf9, irs1, irs2b, ist1, itchb, itgav, itgb1a, itgb2, itgb5, itk, itln2, jak1, jak2b, jak3, jun, jupa, kbtbd13b, kbtbd8, kcmf1, kctd6b, kctd7, keap1b, klhl11, klhl13, klhl2, klhl20, klhl21, klhl3, klhl41b, klhl5, kpnb1, kras, krt4, krt5, krt8, lamp1b, lamtor1, lamtor2, lamtor3, lck, lcn15, leap2, lgals3b, lgmn, lifra, limk1a, lmo7b, lonrf1, lpcat1, lrrc41, lrsam1, lta, lta4h, ltn1, lyz, m17, magt1, manba, map2k4a, map2k6, map2k7, map3k14a, map3k3, map3k7, mapk1, mapk11, mapk12a, mapk13, mapk14a, mapk14b, mapk3, mapk7, mapk8b, mapk9, mapkap1, mapkapk2a, mapkapk3, masp1, mgrn1b, mgst1.2, mhc1laa, mhc1lda, mhc1lga, mhc1lja, mhc1lla, mhc1uba, mhc1uma, mhc1zba, mhc1zca, mhc1zda, mhc1zea, mhc1zfa, mhc2d4b, mhc2d8.35a1, mhc2d8.35b2, mhc2d8.46a, mhc2daa, mhc2dgb, mhc2dhb, mib2, mif, mkrn1, mlec, mlst8, mmp13a.2, mmp17b, mmp20b, mmp25b, mmp30, mmp9, mospd2, mpzl2b, mrc1a, mrc2, mre11a, ms4a17a.1, ms4a17a.10, ms4a17a.11, ms4a17a.12, ms4a17a.16, ms4a17a.17, ms4a17a.2, ms4a17a.3, ms4a17a.4, ms4a17a.5, ms4a17a.6, ms4a17a.8, ms4a17a.9, mtor, muc13b, mvp, mylipa, n4bp1, naprt, nbeal2, ncf1, ncf2, ncf4, nck1b, nckap1, nckap1l, ncstn, ndufc2, neu1, nfam1, nfatc1, nfatc2a, nfkb2, nfkbiab, nfkbib, nfkbie, nit2, nkl.4, nlrx1, nme2b.2, nod2, nos1, nos2a, npc2.1, npc2.2, npm1a, nras, optn, ormdl3, os9, ostf1, ovch1, p2rx1, p2rx7, p4hb, pa2g4a, pafah1b1a, pafah1b2, pak2a, panx1b, pdap1b, pdia7, pdia8, pdpk1b, pdxkb, pdzd11, peli1b, peli2, peli3, pfklb, pgam1b, pggt1b, pglyrp2, pglyrp5, pgm1, pgm2, pgrmc1, pik3ca, pik3cb, pik3cd, pik3r1, pik3r2, pik3r3a, pim1, pkma, pkp1b, pkz, plac8.1, plac8.2, plaub, plcg1, pld1a, pnp5a, ppie, ppifb, ppp2caa, ppp2cb, ppp2r1ba, ppp2r1bb, ppp2r5d, ppp3ca, ppp3r1b, prdx4, prdx6, prkacab, prkacba, prkcbb, prkcda, prkn, prkra, prl, prlra, prr5a, prss1, prss59.1, prss59.2, psap, psen1, psma1, psma2a, psma2b, psma3, psma4, psma5, psma6a, psmb1, psmb10, psmb13a, psmb2, psmb3, psmb5, psmb6, psmb8a, psmb9a, psmc1a, psmc2, psmc3, psmc4, psmc5, psmc6, psmd1, psmd11b, psmd12, psmd13, psmd14, psmd3, psmd6, psmd7, psmd8, psme1, psme2, pstpip1a, ptafr, ptenb, ptgdsa, ptgdsb.1, ptgdsb.2, ptges2, ptk2ba, ptpn22, ptpn2b, ptpn4a, ptpn6, ptprb, ptprn2, ptx3a, pycard, pygb, pygl, qsox1, rab10, rab14, rab18b, rab24, rab27a, rab3ab, rab3da, rab4b, rab5b, rab5c, rab7a, rab9b, rac1a, rac2, raf1a, rap1ab, rap1b, rap1gap2b, rap1gapa, rap2b, rap2c, rasgrp3, rbbp4, rbbp6, rbbp7, rbx1, rchy1, rel, rhoac, rhof, rhogb, ripk2, rlim, rnasel2, rnasel3, rnaset2, rnf114, rnf115a, rnf126, rnf14, rnf144b, rnf182, rnf185, rnf19a, rnf19b, rnf213a, rnf217, rnf25, rnf41, rnf7, rps27a, rps6ka2, rps6ka3a, rps6ka5, s100a10b, s100b, sar1b, scamp1, sdcbp, sec13, sec23a, sec24d, sec31a, sel1l, selp, serpinb1, serpinb1l2, sh2b1, sh3rf1, si:busm1-194e12.8, si:cabz01036022.1, si:ch1073-153i20.5, si:ch1073-159d7.11, si:ch1073-159d7.2, si:ch211-113a14.25, si:ch211-125e6.13, si:ch211-132g1.4, si:ch211-186e20.7, si:ch211-188c16.1, si:ch211-212d10.1, si:ch211-264f5.2, si:ch211-264f5.6, si:ch211-59o9.10, si:ch211-66e2.3, si:ch211-66e2.5, si:ch211-74m13.1, si:ch73-208g10.1, si:ch73-237c6.1, si:ch73-343l4.8, si:ch73-56d11.5, si:ch73-74h11.1, si:dkey-10c21.1, si:dkey-117a8.1, si:dkey-1h24.6, si:dkey-204l11.1, si:dkey-222f2.1, si:dkey-22f5.9, si:dkey-23a13.22, si:dkey-261m9.19, si:dkey-261m9.6, si:dkey-3h3.3, si:dkey-42l23.4, si:dkey-42l23.7, si:dkey-52p2.5, si:dkey-7j14.5, si:dkey-7j14.6, si:dkey-81h8.1, si:dkey-90m5.4, si:dkey-9i23.4, si:dkey-9i23.5, si:rp71-68n21.9, siah1, siah2l, sipa1l2b, skp1, slc11a2, slc15a4, slc2a1c, smad3a, smtlb, smurf1, smurf2, snap23.1, snap25a, snap29, socs1a, socs3b, sos1, sos2, soul2, spop, spsb1, spsb4a, spsb4b, sptan1, sqstm1, srp14, stat1a, stat2, stat4, stat5a, stat5b, stat6, sting1, stk10, stk11ip, stom, stx3b, stx4, sugt1, sumo1, surf4, suz12b, svip, syk, syngr1a, tab2, tab3, tank, tap1, tap2a, tarbp2, tbk1, tcirg1b, tcn2, tfa, ticam1, timp2a, tlr1, tlr4bb, tmbim1a, tmem176, tmem176l.4, tmem179ba, tmem63a, tnfa, tnfaip6, tnfb, tnfrsf11a, tnfrsf19, tnfrsf1a, tnfsf10, tnfsf10l, tnfsf10l3, tnfsf10l4, tnfsf12, tnfsf13b, tnfsf14a, tnfsf18, tollip, tom1, tomm70, tp53, tpp2, traf2b, traf3, traf6, traip, trib3, trim108, trim109, trim33l, trim36, trim47, trim54, trim55a, trim63b, trim71, trip12, trpc1, trpm2, tspan14, ttr, tubb4bb, tubb5, txlna, txna, txndc5, txnipa, uba1, uba3, uba5, uba52, uba6, ubc, ube2a, ube2b, ube2d1b, ube2d2, ube2d4, ube2e2, ube2e3, ube2f, ube2g1a, ube2g2, ube2h, ube2j1, ube2j2, ube2ka, ube2l3a, ube2l3b, ube2m, ube2na, ube2nb, ube2q2, ube2r2, ube2s, ube2v1, ube2v2, ube2wb, ube2z, ube3a, ube3b, ube3c, ube3d, ube4a, ubox5, ufl1, unc13d, unc93b1, unkl, vamp3, vamp8, vapal, vat1, vcla, vcp, vhl, vps35l, vrk3, vtnb, wasf2, wasf3b, wasla, wfdc2, wsb1, xrcc5, xrcc6, ybx1, yes1, ypel5, yrk, ywhaba, ywhabb, ywhag1, ywhag2, ywhaqa, ywhaqb, zbtb16b, zgc:123107, zgc:153631, zgc:153704, zgc:153759, zgc:153913, zgc:154125, zgc:158846, zgc:158862, zgc:161973, zgc:162858, zgc:165573, zgc:171509, zgc:173585, zgc:173587, zgc:174904, zgc:194989, zgc:198329, zgc:63569, zgc:63882, zgc:64051, zgc:77929, zgc:92590, zmp:0000001006, zmp:0000001138, znrf1, znrf2b